L-methionine biosynthesis via salvage pathway in Gloeothece citriformis PCC 7424

Class: Amino-acid biosynthesis. Proteins placed by automatic annotation (unreviewed entries).

Sub-pathway: S-methyl-5-thio-alpha-D-ribose 1-phosphate from S-methyl-5'-thioadenosine (phosphorylase route)
Step 1 of 1: S-methyl-5'-thioadenosine phosphorylase (EC 2.4.2.28). Genes: mtnP (PCC7424_2582, B7KKM7)
  S-methyl-5'-thioadenosine + phosphate = 5-(methylsulfanyl)-alpha-D-ribose 1-phosphate + adenine [RHEA:11852]

Sub-pathway: L-methionine from S-methyl-5-thio-alpha-D-ribose 1-phosphate
Step 1 of 6: S-methyl-5-thioribose-1-phosphate isomerase (EC 5.3.1.23). Genes: mtnA (PCC7424_4687, B7KBR9)
  5-(methylsulfanyl)-alpha-D-ribose 1-phosphate = 5-(methylsulfanyl)-D-ribulose 1-phosphate [RHEA:19989]
Step 2 of 6: methylthioribulose 1-phosphate dehydratase (EC 4.2.1.109). Genes: mtnB (PCC7424_0307, B7KAV3)
  5-(methylsulfanyl)-D-ribulose 1-phosphate = 5-methylsulfanyl-2,3-dioxopentyl phosphate + H2O [RHEA:15549]
Step 5 of 6: acireductone dioxygenase (Fe(2+)-requiring) (EC 1.13.11.54); acireductone dioxygenase (Ni(2+)-requiring) (EC 1.13.11.53). Genes: mtnD (PCC7424_4156, B7KLF5)
  1,2-dihydroxy-5-(methylsulfanyl)pent-1-en-3-one + O2 = 4-methylsulfanyl-2-oxobutanoate + formate + 2 H(+) [RHEA:24504]
  1,2-dihydroxy-5-(methylsulfanyl)pent-1-en-3-one + O2 = 3-(methylsulfanyl)propanoate + CO + formate + 2 H(+) [RHEA:14161]
